A KEGG organism pathway
Organism: Waddlia chondrophila (Prokaryotes > Bacteria > Chlamydiota > Waddlia)
The steps and any description are KEGG's general ones. This genome's genes are matched to them by orthology.

Reaction sequence 1:
1. Dimethylallyl diphosphate + Isopentenyl diphosphate => Geranyl diphosphate. Dimethylallyl diphosphate + Isopentenyl diphosphate <=> Diphosphate + Geranyl diphosphate (R01658, EC 2.5.1.1). Catalysed by geranylgeranyl diphosphate synthase, type II: ispA (wcw_0012), crtE (wcw_1169).
2. Geranyl diphosphate + Isopentenyl diphosphate => trans,trans-Farnesyl diphosphate. Geranyl diphosphate + Isopentenyl diphosphate <=> Diphosphate + trans,trans-Farnesyl diphosphate (R02003, EC 2.5.1.10). Catalysed by geranylgeranyl diphosphate synthase, type II: ispA, crtE.
3. trans,trans-Farnesyl diphosphate + Isopentenyl diphosphate => Geranylgeranyl diphosphate. trans,trans-Farnesyl diphosphate + Isopentenyl diphosphate <=> Diphosphate + Geranylgeranyl diphosphate (R02061, EC 2.5.1.29). Catalysed by geranylgeranyl diphosphate synthase, type II: ispA, crtE.

Reaction sequence 2 (genes listed for only part of it):
1. Acetyl-CoA <=> Acetoacetyl-CoA. 2 Acetyl-CoA <=> CoA + Acetoacetyl-CoA (R00238, EC 2.3.1.9). Catalysed by acetyl-CoA C-acetyltransferase: wcw_1471.
2. Acetoacetyl-CoA + Acetyl-CoA => (S)-3-Hydroxy-3-methylglutaryl-CoA. (S)-3-Hydroxy-3-methylglutaryl-CoA + CoA <=> Acetyl-CoA + H2O + Acetoacetyl-CoA (R01978, EC 2.3.3.10). Catalysed by hydroxymethylglutaryl-CoA synthase: wcw_1115.
3. (S)-3-Hydroxy-3-methylglutaryl-CoA => (R)-Mevalonate. Reaction R02082. No gene is listed for this step.
4. (R)-Mevalonate => (R)-5-Phosphomevalonate. ATP + (R)-Mevalonate <=> ADP + (R)-5-Phosphomevalonate (R02245, EC 2.7.1.36). Catalysed by mevalonate kinase: wcw_1120.
5. (R)-5-Phosphomevalonate => (R)-5-Diphosphomevalonate. ATP + (R)-5-Phosphomevalonate <=> ADP + (R)-5-Diphosphomevalonate (R03245, EC 2.7.4.2). Catalysed by phosphomevalonate kinase: mvaK2 (wcw_1119).
6. (R)-5-Diphosphomevalonate => Isopentenyl diphosphate. ATP + (R)-5-Diphosphomevalonate <=> ADP + Orthophosphate + Isopentenyl diphosphate + CO2 (R01121, EC 4.1.1.33). Catalysed by diphosphomevalonate decarboxylase: wcw_1118.
7. Isopentenyl diphosphate <=> Dimethylallyl diphosphate (R01123, EC 5.3.3.2). Catalysed by isopentenyl-diphosphate Delta-isomerase: fni (wcw_1116).

Further reactions:
(S)-3-Hydroxy-3-methylglutaryl-CoA <=> (R)-Mevalonate. (R)-Mevalonate + CoA + 2 NAD+ <=> (S)-3-Hydroxy-3-methylglutaryl-CoA + 2 NADH + 2 H+ (R02081, EC 1.1.1.88). Catalysed by hydroxymethylglutaryl-CoA reductase: mvaA (wcw_1117).
2-Phospho-4-(cytidine 5'-diphospho)-2-C-methyl-D-erythritol => 2-C-Methyl-D-erythritol 2,4-cyclodiphosphate. 2-Phospho-4-(cytidine 5'-diphospho)-2-C-methyl-D-erythritol <=> 2-C-Methyl-D-erythritol 2,4-cyclodiphosphate + CMP (R05637, EC 4.6.1.12). Catalysed by 2-C-methyl-D-erythritol 2,4-cyclodiphosphate synthase: ispF (wcw_0321).
trans,trans-Farnesyl diphosphate => di-trans,poly-cis-Undecaprenyl diphosphate. trans,trans-Farnesyl diphosphate + 8 Isopentenyl diphosphate <=> di-trans,poly-cis-Undecaprenyl diphosphate + 8 Diphosphate (R06447, EC 2.5.1.31). Catalysed by undecaprenyl diphosphate synthase: uppS (wcw_0314).

Compounds on the reference map, across all species:
Pyruvate; Acetyl-CoA; D-Glyceraldehyde 3-phosphate; Isopentenyl diphosphate; Dimethylallyl diphosphate; Acetoacetyl-CoA; Geranyl diphosphate; Geranylgeranyl diphosphate; (S)-3-Hydroxy-3-methylglutaryl-CoA; (R)-Mevalonate; trans,trans-Farnesyl diphosphate; (R)-5-Phosphomevalonate; (2E,6E)-Farnesol; (R)-5-Diphosphomevalonate; all-trans-Hexaprenyl diphosphate; cis-1,4-Polyisoprene; 2-trans,6-trans-Farnesal; all-trans-Nonaprenyl diphosphate; all-trans-Octaprenyl diphosphate; all-trans-Heptaprenyl diphosphate; Protein C-terminal S-farnesyl-L-cysteine; di-trans,poly-cis-Undecaprenyl diphosphate; Protein C-terminal S-farnesyl-L-cysteine methyl ester; Phytyl diphosphate; ditrans,polycis-Polyprenyl diphosphate; Polyprenol; 2-C-Methyl-D-erythritol 4-phosphate; 4-(Cytidine 5'-diphospho)-2-C-methyl-D-erythritol; 2-Phospho-4-(cytidine 5'-diphospho)-2-C-methyl-D-erythritol; 1-Deoxy-D-xylulose 5-phosphate; 2-C-Methyl-D-erythritol 2,4-cyclodiphosphate; 1-Hydroxy-2-methyl-2-butenyl 4-diphosphate; Isoprene; 2-cis,6-trans-Farnesyl diphosphate; all-trans-Decaprenyl diphosphate; trans,octacis-Decaprenyl diphosphate; Farnesylcysteine; 2-cis,6-cis-Farnesyl diphosphate; tritrans,heptacis-Undecaprenyl diphosphate; trans,polycis-Polyprenyl diphosphate; S-Farnesyl protein; trans,trans-Farnesyl phosphate; Isopentenyl phosphate; (R)-Mevalonate 3-phosphate; (R)-Mevalonate 3,5-bisphosphate; trans-Anhydromevalonate 5-phosphate

This pathway is Terpenoid backbone biosynthesis - Waddlia chondrophila.
KEGG pathway wch00900
Class: Metabolism > Metabolism of terpenoids and polyketides

Terpenoids, also known as isoprenoids, are a large class of natural products consisting of isoprene (C5) units. There are two biosynthetic pathways, the mevalonate pathway and the non-mevalonate pathway or the MEP/DOXP pathway, for the terpenoid building blocks: isopentenyl diphosphate (IPP) and dimethylallyl diphosphate (DMAPP). The action of prenyltransferases then generates higher-order building blocks: geranyl diphosphate (GPP), farsenyl diphosphate (FPP), and geranylgeranyl diphosphate (GGPP), which are the precursors of monoterpenoids (C10), sesquiterpenoids (C15), and diterpenoids (C20), respectively. Condensation of these building blocks gives rise to the precursors of sterols (C30) and carotenoids (C40). The MEP/DOXP pathway is absent in higher animals and fungi, but in green plants the MEP/DOXP and mevalonate pathways co-exist in separate cellular compartments. The MEP/DOXP pathway, operating in the plastids, is responsible for the formation of essential oil monoterpenes and linalyl acetate, some sesquiterpenes, diterpenes, and carotenoids and phytol. The mevalonate pathway, operating in the cytosol, gives rise to triterpenes, sterols, and most sesquiterpenes.

Modules complete in this genome:
C10-C20 isoprenoid biosynthesis, bacteria (M00364)

Related pathways:
Glycolysis / Gluconeogenesis; Steroid biosynthesis; Ubiquinone and other terpenoid-quinone biosynthesis; Cysteine and methionine metabolism
